Vitamin B6 metabolism in Paludibacter jiangxiensis NM7
Subsystem of AGORA2 Paludibacter jiangxiensis NM7, a genome-scale metabolic model of Paludibacter jiangxiensis NM7, version 2.01. It holds 10 reactions and 8 genes.
Reactions are grouped by the subsystem they have in other AGORA2 strains.

reaction | equation | compartment | EC | gene rule | PMID
E4PD: Erythrose 4-phosphate dehydrogenase | D-Erythrose 4-phosphate + H2O + NAD+ <=> 4-Phospho-D-erythronate + 2 H+ + NADH | cytoplasm | 1.2.1.72 | PJIAN_RS06170 | -
PERD: Erythronate 4-phosphate (4per) dehydrogenase | 4-Phospho-D-erythronate + NAD+ <=> H+ + NADH + 2-Oxo-3-hydroxy-4-phosphobutanoate | cytoplasm | 1.1.1.290 | PJIAN_RS05810 | -
OHPBAT: O-Phospho-4-hydroxy-L-threonine:2-oxoglutarate aminotransferase | L-glutamate + 2-Oxo-3-hydroxy-4-phosphobutanoate <=> 2-Oxoglutarate + O-Phospho-4-hydroxy-L-threonine | cytoplasm | 2.6.1.52 | PJIAN_RS13420 | -
4HTHRS: 4-Hydroxy-L-threonine synthase | H2O + O-Phospho-4-hydroxy-L-threonine => 4-Hydroxy-L-threonine + phosphate | cytoplasm | 4.2.3.1 | PJIAN_RS03560 | -
PHTHRDH: NAD-dependent threonine 4-phosphate dehydrogenase | NAD+ + O-Phospho-4-hydroxy-L-threonine <=> 2-Amino-3-oxo-4-phosphonooxybutyrate + H+ + NADH | cytoplasm | 1.1.1.262 | PJIAN_RS12420 or PJIAN_RS04005 | -
PDX5PSYN: pyridoxine 5-phosphate synthase | 3-Amino-2-oxopropyl phosphate + 1-deoxy-D-xylulose 5-phosphate => 2 H2O + H+ + Pyridoxine 5-phosphate + phosphate | cytoplasm | 2.6.99.2 | PJIAN_RS11830 | -
PDX5PO: Pyridoxine 5-Phosphate Oxidase | O2 + Pyridoxine 5-phosphate => Hydrogen peroxide + Pyridoxal 5-phosphate | cytoplasm | 1.4.3.5 | PJIAN_RS11755 | -
PDX5PO2: pyridoxine 5-phosphate oxidase (anaerboic | NAD+ + Pyridoxine 5-phosphate => H+ + NADH + Pyridoxal 5-phosphate | cytoplasm | 1.4.3.5 | - | -
PLPS: Pyridoxine biosynthesis glutamine amidotransferase | Glyceraldehyde 3-phosphate + L-glutamine + D-ribulose 5-phosphate(2-) => L-glutamate + 3 H2O + H+ + phosphate + Pyridoxal 5-phosphate | cytoplasm | 2.4.2.- | - | -
PYAM5POr: Pyridoxamine 5-Phosphate Oxidase | H2O + O2 + Pyridoxamine 5-phosphate => Hydrogen peroxide + Ammonium + Pyridoxal 5-phosphate | cytoplasm | 1.4.3.5 | PJIAN_RS11755 | -

Genes: PJIAN_RS03560, PJIAN_RS06170, PJIAN_RS13420, PJIAN_RS11755, PJIAN_RS11830, PJIAN_RS05810, PJIAN_RS12420, PJIAN_RS04005